tRNA modification in Simiduia agarivorans SA1 DSM 21679

Genome GCF_000305785.2 (Gammaproteobacteria); 41 of 67 orthologous groups present.

- DusA, tRNA-dihydrouridine synthase (COG0042; EC 1.3.1.91): M5M_RS00795 (WP_015045568.1, 330 aa), M5M_RS15335 (WP_016389706.1, 344 aa), M5M_RS18200 (WP_015048984.1, 325 aa)
- MiaA, tRNA A37 N6-isopentenylltransferase MiaA (COG0324; EC 2.5.1.75): M5M_RS15060 (WP_015048354.1, 324 aa)
- MiaB, tRNA A37 methylthiotransferase MiaB (COG0621; EC 2.8.4.3): M5M_RS06980 (WP_015046777.1, 443 aa), M5M_RS17010 (WP_015048745.1, 456 aa)
- MiaE, tRNA isopentenyl-2-thiomethyl-A37 hydroxylase MiaE (COG4445): M5M_RS00460 (WP_015045501.1, 215 aa)
- TsaB, tRNA A37 threonylcarbamoyladenosine modification protein TsaB (COG1214): M5M_RS01310 (WP_015045663.1, 229 aa)
- TsaC, tRNA A37 threonylcarbamoyladenosine synthetase subunit TsaC/SUA5/YrdC (COG0009; EC 2.7.7.87): M5M_RS00715 (WP_015045551.1, 208 aa), M5M_RS12130 (WP_015047795.1, 189 aa)
- TsaD, tRNA A37 threonylcarbamoyltransferase TsaD (COG0533; EC 2.3.1.234): M5M_RS09640 (WP_015047298.1, 347 aa)
- TsaE, tRNA A37 threonylcarbamoyladenosine biosynthesis protein TsaE (COG0802): M5M_RS15045 (WP_015048351.1, 164 aa)
- TcdA, tRNA A37 threonylcarbamoyladenosine dehydratase (COG1179): M5M_RS14730 (WP_029880119.1, 274 aa)
- Trm11, tRNA G10 N-methylase Trm11 (COG1041; EC 2.1.1.214): M5M_RS01755 (WP_015045744.1, 340 aa)
- TrmB, tRNA G46 N7-methylase TrmB (COG0220; EC 2.1.1.33): M5M_RS12605 (WP_015047898.1, 246 aa)
- TrmD, tRNA G37 N-methylase TrmD (COG0336; EC 2.1.1.228): M5M_RS03445 (WP_016389204.1, 266 aa)
- MnmA, tRNA U34 2-thiouridine synthase MnmA/TrmU, contains the PP-loop ATPase domain (COG0482; EC 2.8.1.13): M5M_RS03130 (WP_015046015.1, 364 aa)
- MnmC, tRNA U34 5-methylaminomethyl-2-thiouridine-forming methyltransferase MnmC (COG4121; EC 2.1.1.61): M5M_RS04285 (WP_015046240.1, 672 aa)
- MnmE, tRNA U34 5-carboxymethylaminomethyl modifying GTPase MnmE/TrmE (COG0486): M5M_RS12225 (WP_015047815.1, 452 aa)
- MnmG, tRNA U34 5-carboxymethylaminomethyl modifying enzyme MnmG/GidA (COG0445): M5M_RS12230 (WP_015047816.1, 633 aa)
- PcnB, tRNA nucleotidyltransferase/poly(A) polymerase (COG0617; EC 2.7.7.72): M5M_RS07215 (WP_244431065.1, 440 aa), M5M_RS09660 (WP_015047302.1, 412 aa)
- QueA, S-adenosylmethionine:tRNA-ribosyltransferase-isomerase (queuine synthetase) (COG0809; EC 2.4.99.17): M5M_RS04800 (WP_015046339.1, 351 aa)
- QueC, 7-cyano-7-deazaguanine synthase (queuosine biosynthesis) (COG0603; EC 6.3.4.20): M5M_RS18815 (WP_015049107.1, 224 aa)
- QueD, 6-pyruvoyl-tetrahydropterin synthase (COG0720; EC 4.1.2.50): M5M_RS00045 (WP_015045424.1, 281 aa), M5M_RS01835 (WP_016389163.1, 166 aa)
- QueE, 7-carboxy-7-deazaguanine synthase NrdG/QueE (COG0602; EC:4.3.99.3): M5M_RS18805 (WP_024330404.1, 216 aa)
- QueFC, NADPH-dependent 7-cyano-7-deazaguanine reductase QueF, C-terminal domain (COG0780; EC 1.7.1.13): M5M_RS04060 (WP_015046197.1, 279 aa)
- QueG, Epoxyqueuosine reductase QueG (queuosine biosynthesis) (COG1600; EC 1.17.99.6): M5M_RS15035 (WP_015048349.1, 382 aa)
- SelU, tRNA 2-selenouridine synthase SelU, contains rhodanese domain (COG2603; EC 2.5.1.-): M5M_RS10915 (WP_015047550.1, 371 aa)
- SpoU, tRNA G18 (ribose-2'-O)-methylase SpoU (COG0566; EC 2.1.1.34): M5M_RS00660 (WP_029879799.1, 258 aa), M5M_RS10050 (WP_015047378.1, 171 aa), M5M_RS10130 (WP_015047393.1, 249 aa), M5M_RS14515 (WP_015048246.1, 240 aa)
- TadA, tRNA(Arg) A34 adenosine deaminase TadA (COG0590; EC 3.5.4.33): M5M_RS04480 (WP_015046280.1, 167 aa), M5M_RS19840 (WP_162141166.1, 284 aa)
- RluF, tRNA(Tyr)-35 pseudouridylate synthase RluF (COG1187): M5M_RS00730 (WP_015045554.1, 297 aa), M5M_RS00870 (WP_015045582.1, 230 aa), M5M_RS03120 (WP_015046013.1, 200 aa)
- Tgt, Queuine/archaeosine tRNA-ribosyltransferase (COG0343; EC 2.4.2.29): M5M_RS04795 (WP_015046338.1, 375 aa)
- TilS, tRNA(Ile)-lysidine synthase TilS/MesJ or tRNA-C32 2-thiocytidine synthase TtcA (COG0037; EC 6.3.4.19;EC 2.8.1.-): M5M_RS01390 (WP_015045677.1, 306 aa), M5M_RS04970 (WP_015046371.1, 443 aa)
- Trm4, tRNA-C34 or C48 C5-methylase Trm4/Trm9 (COG0144; EC:2.1.1.229;EC 2.1.1.-): M5M_RS12155 (WP_016389391.1, 429 aa), M5M_RS14125 (WP_016389589.1, 421 aa)
- Trm7, tRNA-C32/G34 (ribose-2'-O)-methylase Trm7 (COG0293; EC 2.1.1.205): M5M_RS14505 (WP_015048244.1, 207 aa)
- TrmA, tRNA/tmRNA/rRNA uracil-C5-methylase, TrmA/RlmC/RlmD family (COG2265; EC 2.1.1.35;EC 2.1.1.189;EC 2.1.1.190): M5M_RS03275 (WP_015046044.1, 446 aa), M5M_RS03705 (WP_015046129.1, 363 aa)
- TrmJ, tRNA-C32,U32 (ribose-2'-O)-methylase TrmJ or a related methyltransferase (COG0565; EC 2.1.1.200): M5M_RS04770 (WP_015046333.1, 263 aa), M5M_RS10810 (WP_015047528.1, 230 aa)
- CmoM, tRNA-U34 5-carboxymethoxyuridine methylase CmoM (COG2227; EC:2.1.1.-): M5M_RS00540 (WP_015045516.1, 212 aa), M5M_RS02505 (WP_016389177.1, 239 aa), M5M_RS03860 (WP_015046160.1, 276 aa)
- TapT, tRNA-U47 aminocarboxypropyltransferase TapT (COG1187; EC:2.5.1.25): M5M_RS00730 (WP_015045554.1, 297 aa), M5M_RS00870 (WP_015045582.1, 230 aa), M5M_RS03120 (WP_015046013.1, 200 aa)
- TrmL, tRNA(Leu) C34 or U34 (ribose-2'-O)-methylase TrmL, contains SPOUT domain (COG0219; EC 2.1.1.207): M5M_RS04265 (WP_015046236.1, 154 aa)
- TrmO, tRNA (Thr-GGU) A37 N6-methylase (COG1720; EC 2.1.1.-): M5M_RS12555 (WP_015047887.1, 240 aa)
- Trm14, tRNA-G6 N2-methylase Trm14 (COG0116; EC 2.1.1.256): M5M_RS01065 (WP_015045616.1, 722 aa)
- TruA, tRNA-U38,U39,U40 pseudouridine synthase TruA (COG0101; EC 5.4.99.12): M5M_RS00590 (WP_042455248.1, 277 aa)
- TruB, tRNA-U55 pseudouridine synthase TruB (COG0130; EC 5.4.99.25): M5M_RS07260 (WP_015046835.1, 317 aa)
- TruD, tRNA(Glu) U13 pseudouridine synthase TruD (COG0585; EC 5.4.99.27): M5M_RS04935 (WP_015046364.1, 319 aa)
Not found in this genome: Bud32 (COG3642), Pcc1 (COG2892), CCA1 (COG1746), Cgi121 (COG1617), Gcd14 (COG2519), Pus10 (COG1258), SEN2 (COG1676), Tan1 (COG1818), Thg1 (COG4021), TiaS (COG1571), TmcA (COG1444), TmcAL (COG1323), Trl1 (COG5324), Trm5 (COG2520), TrmFO (COG1206), Dcm (COG0270), CmoB (COG0500), TrmK (COG2384), TrmN6 (COG4123), TrmR (COG4122), TrmY (COG1901), Trm1 (COG1867), Trm10 (COG2419), Tyw1 (COG0731), Tyw3 (COG1590),  (COG2117)
